Peptidyl-diphthamide biosynthesis in Lentinus brumalis

Class: Protein modification. Proteins placed by automatic annotation (unreviewed entries).

Member: 2-(3-amino-3-carboxypropyl)histidine synthase (EC 2.5.1.108). Genes: OH76DRAFT_1339219 (A0A371DSJ5)
  L-histidyl-[translation elongation factor 2] + S-adenosyl-L-methionine = 2-[(3S)-amino-3-carboxypropyl]-L-histidyl-[translation elongation factor 2] + S-methyl-5'-thioadenosine + H(+) [RHEA:36783]
Member: diphthine methyl ester synthase (EC 2.1.1.314). Genes: OH76DRAFT_1112416 (A0A371CVD8)
  2-[(3S)-amino-3-carboxypropyl]-L-histidyl-[translation elongation factor 2] + 4 S-adenosyl-L-methionine = diphthine methyl ester-[translation elongation factor 2] + 4 S-adenosyl-L-homocysteine + 3 H(+) [RHEA:42652]
Member. Genes: OH76DRAFT_1365745 (A0A371CKB1)
  2 [3Fe-4S](0)-[protein] + 2 Fe(2+)-[Dph3] + NADH = 2 [4Fe-4S](1+)-[protein] + 2 [Dph3] + NAD(+) + H(+) [RHEA:71239]
  [3Fe-4S](1+)-[protein] + Fe(2+)-[Dph3] = [3Fe-4S](0)-[protein] + Fe(3+)-[Dph3] [RHEA:71235]
Other members. Genes: OH76DRAFT_1473790 (A0A371CZN5), OH76DRAFT_1348864 (A0A371DDA6)
